Pyruvate fermentation to lactate in Deinococcus aerius

Class: Fermentation. Proteins placed by automatic annotation (unreviewed entries).

Sub-pathway: (S)-lactate from pyruvate
Step 1 of 1: L-lactate dehydrogenase (EC 1.1.1.27). Genes: ldh (DAERI_230019, A0A2I9DNE0)
  (S)-lactate + NAD(+) = pyruvate + NADH + H(+) [RHEA:23444]
